Pathway: Base excision repair - Mesitornis unicolor (brown roatelo)
KEGG pathway mui03410
Organism: Mesitornis unicolor (brown roatelo) (Eukaryotes > Animals > Birds > other Neoaves)
Genes are placed on KEGG's reference pathway by orthology. The organism may not use every step.
Class: Genetic Information Processing > Replication and repair

Genes
NTHL1 (104546271): endonuclease III-like protein 1 [K10773; EC 3.2.2.-, 4.2.99.18]
NEIL1 (104537263): endonuclease 8-like 1 [K10567; EC 3.2.2.-, 4.2.99.18]
NEIL2 (104533723): endonuclease 8-like 2 [K10568; EC 3.2.2.-, 4.2.99.18]
MUTYH (104539088): A/G-specific adenine DNA glycosylase [K03575; EC 3.2.2.31]
MPG (104544101): DNA-3-methyladenine glycosylase [K03652; EC 3.2.2.21]
TDG (104534197): G/T mismatch-specific thymine DNA glycosylase [K20813; EC 3.2.2.29]
TDP1 (104542174): tyrosyl-DNA phosphodiesterase 1 [K10862; EC 3.1.4.-]
POLB (104548495): DNA polymerase beta [K02330; EC 2.7.7.7, 4.2.99.-]
POLL (104547401): DNA polymerase lambda [K03512; EC 2.7.7.7, 4.2.99.-]
HMGB1 (104548882): high mobility group protein B1 [K10802]
PARP1 (104538963): poly [ADP-ribose] polymerase 1 [K24070; EC 2.4.2.30]
PARP2 (104541240): poly [ADP-ribose] polymerase 2 [K10798; EC 2.4.2.-]
104534281: poly(ADP-ribose) glycohydrolase-like [K07759; EC 3.2.1.143]
ADPRS (104533273): poly(ADP-ribose) glycohydrolase ARH3 [K11687; EC 3.2.1.143]
APTX (104542617): aprataxin isoform X1 [K10863; EC 3.6.1.70, 3.6.1.71, 3.6.1.72]
POLG (104539957): DNA polymerase subunit gamma-1 [K02332; EC 2.7.7.7]
POLG2 (104536677): DNA polymerase subunit gamma-2, mitochondrial [K02333]
LIG3 (104535954): DNA ligase 3 [K10776; EC 6.5.1.1]
POLD2 (104537747): LOW QUALITY PROTEIN: DNA polymerase delta subunit 2 [K02328]
POLE (104542088): DNA polymerase epsilon catalytic subunit A [K02324; EC 2.7.7.7]
POLE2 (104546049): DNA polymerase epsilon subunit 2 [K02325; EC 2.7.7.7]
POLE3 (104543614): DNA polymerase epsilon subunit 3 [K02326; EC 2.7.7.7]
PCNA (104538812): proliferating cell nuclear antigen [K04802]
RFC1 (104537693): replication factor C subunit 1 [K10754]
RFC4 (104544774): replication factor C subunit 4 [K10755]
RFC2 (104534220): replication factor C subunit 2 [K10755]
RFC3 (104544698): replication factor C subunit 3 [K10756]
RFC5 (104539680): replication factor C subunit 5 [K10756]
FEN1 (104541031): flap endonuclease 1 [K04799; EC 3.1.-.-]
